Heme O biosynthesis in Kroppenstedtia eburnea

Class: Porphyrin-containing compound metabolism. Proteins placed by automatic annotation (unreviewed entries).

Sub-pathway: heme O from protoheme
Step 1 of 1: heme o synthase (EC 2.5.1.141). Genes: ctaB (SAMN05421790_11363, A0A1N7PMM0), ctaB (SAMN05421790_11369, A0A1N7PMP7)
  heme b + (2E,6E)-farnesyl diphosphate + H2O = Fe(II)-heme o + diphosphate [RHEA:28070]
